One subsystem of Gut microbiome atlas model msp_1000, a genome-scale metabolic model of unclassified Barnesiellaceae (metagenomic species pangenome msp_1000): 9 reactions.
The model file names no subsystems; reactions are grouped by the subsystem or pathway that their identifiers have in BiGG, VMH, KEGG or MetaCyc, so a group may be only a fragment of its pathway.

reaction | equation | compartment | EC | gene rule | PMID
1-(5-Phospho-D-ribosyl)-ATP:pyrophosphate phosphoribosyl-transferase | ATP + PRPP => PPi + Phosphoribosyl-ATP | cytosol | 2.4.2.17 | - | -
Phosphoribosyl-ATP pyrophosphohydrolase | H2O + Phosphoribosyl-ATP => PPi + Phosphoribosyl-AMP | cytosol | 3.6.1.31 | - | -
1-(5-phospho-D-ribosyl)-AMP 1,6-hydrolase | H2O + Phosphoribosyl-AMP <=> phosphoribosylformiminoaicar-phosphate | cytosol | 3.5.4.19 | - | -
Nalpha-(beta-alanyl)-L-histidine hydrolase | H2O + Carnosine <=> beta-Alanine + L-Histidine | cytosol | 3.4.13.3, 3.4.13.20 | - | -
L-Histidinol-phosphate phosphohydrolase | H2O + L-histidinol-phosphate => Phosphate + H+ + L-Histidinol | cytosol | 3.1.3.15 | - | -
5-Amino-2-oxopentanoate:2-oxoglutarate aminotransferase | 2-Oxoglutarate + L-histidinol-phosphate <=> L-Glutamate + imidazole acetol-phosphate | cytosol | 2.6.1.9 | - | -
Imidazole acetaldehyde:NAD+ oxidoreductase | H2O + NAD + Imidazole acetaldehyde => NADH + 2 H+ + 4-Imidazoleacetate | cytosol | 1.2.1.3 | - | -
Imidazole-glycerol-3-phosphate synthase | L-Glutamine + phosphoribulosylformimino-AICAR-phosphate => L-Glutamate + H+ + D-erythro-imidazol-glycerol-phosphate + AICAR | cytosol | 2.4.2.-, 4.1.3.-, 4.3.2.10 | - | -
D-erythro-1-(Imidazol-4-yl)glycerol 3-phosphate hydro-lyase | D-erythro-imidazol-glycerol-phosphate => H2O + imidazole acetol-phosphate | cytosol | 4.2.1.19 | - | -

Subsystem: Histidine metabolism